L-lysine biosynthesis via AAA pathway in Halocatena pleomorpha

Class: Amino-acid biosynthesis. Proteins placed by automatic annotation (unreviewed entries).

Sub-pathway: L-lysine from L-alpha-aminoadipate (Thermus route)
Step 2 of 5: [amino-group carrier protein]-L-2-aminoadipate 6-kinase (EC 2.7.2.17); [amino-group carrier protein]-L-glutamate 6-kinase (EC 2.7.2.19). Genes: lysZ (EIK79_05010, A0A3P3RIV8)
  [amino-group carrier protein]-C-terminal-N-(1,4-dicarboxybutan-1-yl)-L-glutamine + ATP = [amino-group carrier protein]-C-terminal-N-(1-carboxy-5-phosphooxy-5-oxopentan-1-yl)-L-glutamine + ADP [RHEA:41944]
  [amino-group carrier protein]-C-terminal-gamma-(L-glutamyl)-L-glutamate + ATP = [amino-group carrier protein]-C-terminal-gamma-(5-phospho-L-glutamyl)-L-glutamate + ADP [RHEA:52632]
Step 4 of 5: [amino group carrier protein]-gamma-(L-lysyl)-L-glutamate aminotransferase (EC 2.6.1.118); [amino-group carrier protein]-gamma-(L-ornithyl)-L-glutamate aminotransferase (EC 2.6.1.124). Genes: lysJ (EIK79_05005, A0A3P3RFY5)
  [amino-group carrier protein]-C-terminal-gamma-(L-lysyl)-L-glutamate + 2-oxoglutarate = [amino-group carrier protein]-C-terminal-N-(1-carboxy-5-oxopentan-1-yl)-L-glutamine + L-glutamate [RHEA:41952]
  [amino-group carrier protein]-C-terminal-gamma-(L-ornithyl)-L-glutamate + 2-oxoglutarate = [amino-group carrier protein]-C-terminal-gamma-(L-glutamyl-5-semialdehyde)-L-glutamate + L-glutamate [RHEA:52672]
Step 5 of 5: [amino group carrier protein]-lysine hydrolase (EC 3.5.1.130); [amino group carrier protein]-ornithine hydrolase (EC 3.5.1.132). Genes: lysK (EIK79_05000, A0A3P3RG12)
  [amino-group carrier protein]-C-terminal-gamma-(L-lysyl)-L-glutamate + H2O = [amino-group carrier protein]-C-terminal-L-glutamate + L-lysine [RHEA:48684]
  [amino-group carrier protein]-C-terminal-gamma-(L-ornithyl)-L-glutamate + H2O = [amino-group carrier protein]-C-terminal-L-glutamate + L-ornithine [RHEA:52676]
